Organism: Lacipirellula parvula. Proteins placed by automatic annotation (unreviewed entries).

Sub-pathway: protoheme from protoporphyrin-IX
Step 1 of 1: protoporphyrin ferrochelatase (EC 4.98.1.1); coproporphyrin ferrochelatase (EC 4.99.1.9). Genes: hemH (PLANPX_2232, A0A5K7X7M5)
  heme b + 2 H(+) = protoporphyrin IX + Fe(2+) [RHEA:22584]
  Fe-coproporphyrin III + 2 H(+) = coproporphyrin III + Fe(2+) [RHEA:49572]

Not placed at a step:
Member: coproporphyrinogen III oxidase (coproporphyrin-forming) (EC 1.3.3.15). Genes: PLANPX_0887 (A0A5K7X4G4)
  coproporphyrinogen III + 3 O2 = coproporphyrin III + 3 H2O2 [RHEA:43436]

Pathway: protoheme biosynthesis (porphyrin-containing compound metabolism) in Lacipirellula parvula.
